# Photosynthesis > photophosphorylation > chlororespiration > NADH dehydrogenase-like (NDH) complex > electron donor-binding subcomplex E > component NdhV

Organism: Brassica rapa
Source: MapMan bin assignment (PLAZA 5.0)

Genes assigned to this bin (1):
- BraA07t28482Z

Identifier: 1.1.8.1.5.4
Parent bin: Photosynthesis > photophosphorylation > chlororespiration > NADH dehydrogenase-like (NDH) complex > electron donor-binding subcomplex E
